A KEGG organism pathway
Organism: Amylolactobacillus amylophilus (Prokaryotes > Bacteria > Bacilli > Amylolactobacillus)
Derived from the reference map by orthology, which does not show that the pathway is active here.

## Reactions
  Propanoyl phosphate <=> Propanoyl-CoA. Propanoyl-CoA + Orthophosphate <=> Propanoyl phosphate + CoA (R00921, EC 2.3.1.8). Catalysed by phosphate acetyltransferase: LA20533_06875.
  Enzyme N6-(dihydrolipoyl)lysine => Enzyme N6-(lipoyl)lysine. Enzyme N6-(dihydrolipoyl)lysine + NAD+ <=> Enzyme N6-(lipoyl)lysine + NADH + H+ (R07618, EC 1.8.1.4). Catalysed by dihydrolipoyl dehydrogenase: LA20533_07650.
  Propanoate <=> Propanoyl phosphate. ATP + Propanoate <=> ADP + Propanoyl phosphate (R01353, EC 2.7.2.1). Catalysed by acetate kinase: LA20533_07005.
  2-Hydroxybutanoic acid <=> 2-Oxobutanoate. 2-Hydroxybutanoic acid + NAD+ <=> 2-Oxobutanoate + NADH + H+ (R01000, EC 1.1.1.27). Catalysed by L-lactate dehydrogenase: LA20533_02575.

The pathway described above: Propanoate metabolism - Amylolactobacillus amylophilus
KEGG pathway lah00640
Class: Metabolism > Carbohydrate metabolism
